7,8-dihydroneopterin triphosphate biosynthesis in Pedobacter petrophilus

Class: Cofactor biosynthesis. Proteins placed by automatic annotation (unreviewed entries).

Sub-pathway: 7,8-dihydroneopterin triphosphate from GTP
Step 1 of 1: GTP cyclohydrolase I (EC 3.5.4.16). Genes: folE (GJU39_16455, A0A7K0G202)
  GTP + H2O = 7,8-dihydroneopterin 3'-triphosphate + formate + H(+) [RHEA:17473]
